MapMan bin: Lipid metabolism > glycerolipid biosynthesis > phosphatidylcholine > phosphotidyl-base N-methyltransferase
Species: Eucalyptus grandis
Database: MapMan bin assignment (PLAZA 5.0)
Identifier: 5.2.5.2
Parent bin: Lipid metabolism > glycerolipid biosynthesis > phosphatidylcholine

Genes assigned to this bin (1):
- LOC104450625 (phosphatidyl-N-methylethanolamine N-methyltransferase)
